Type III secretion system in Alkalilimnicola ehrlichii MLHE-1

Genome GCF_000014785.1 (Gammaproteobacteria); 6 of 37 orthologous groups present.

- FlgN, Flagellar biosynthesis/type III secretory pathway chaperone FlgN (COG3418): MLG_RS04580 (WP_011628637.1, 159 aa)
- MltE, Lytic murein transglycosylase or regulatory protein (may contain LysM/invasin domain), includes type III secretion system proteins IagB/IpgF/YsaH (COG0741): MLG_RS02755 (WP_011628287.1, 194 aa), MLG_RS07045 (WP_011629122.1, 661 aa), MLG_RS10140 (WP_156774738.1, 534 aa), MLG_RS14755 (WP_011628716.1, 240 aa)
- SctL, Flagellar biosynthesis/Type III secretion system stator protein FliH/YscL/OrgB/HrpE, SctL family (COG1317): MLG_RS03665 (WP_011628460.1, 295 aa)
- SctN, Flagellar biosynthesis/Type III secretion system ATPase FliI/YscN/InvC/EscN, SctN family (COG1157): MLG_RS03670 (WP_011628461.1, 458 aa)
- SctQ, Flagellar biosynthesis/Type III secretion system protein FliN/YscQ/SpaO/HrcQ, SctQ family (COG1886): MLG_RS05010 (WP_232209304.1, 154 aa)
- YlqH, Type III secretion system substrate exporter, FlhB-like (COG2257): MLG_RS09195 (WP_011629546.1, 119 aa)
Not found in this genome: LcrH (COG6021), LcrQ (COG6030), SctA (COG6009), SctB (COG6010), SctD (COG6011), SctE (COG5613), SctF (COG6012), SctG (COG3126), SctI (COG6013), SctJ (COG4669), SctK (COG6014), SctO (COG6015), SctP (COG6016), SctR (COG4790), SctS (COG4794), SctT (COG4791), SctU (COG4792), SctV (COG4789), SctW (COG6017), SycN (COG6023), TyeA (COG6024), YopE (COG6025), YopH (COG5599), YopM (COG4886), YopP (COG6026), YopR (COG6028), YopT (COG6029), YscB (COG6020), YscE (COG6019), YscG (COG6018), YscX (COG6022)
